Styrene degradation - Bacillus caldolyticus
KEGG pathway bcal00643
Organism: Bacillus caldolyticus (Prokaryotes > Bacteria > Bacilli > Geobacillus)
Projected from a reference pathway through KEGG orthologs, so not all of it need apply to this organism.
Class: Metabolism > Xenobiotics biodegradation and metabolism

## Reactions
  Acrylamide => Acrylic acid. Acrylic acid + Ammonia <=> Acrylamide + H2O (R05551, EC 3.5.1.4). Catalysed by amidase: amiE (CWI35_11485), CWI35_17070.
  2-Phenylacetamide => Phenylacetic acid. 2-Phenylacetamide + H2O <=> Phenylacetic acid + Ammonia (R02540, EC 3.5.1.4). Catalysed by amidase: amiE, CWI35_17070.
